External stimuli response > temperature > sensing and signalling
Selaginella moellendorffii, MapMan bin assignment (PLAZA 5.0)

Identifier: 26.4.1
Parent bin: External stimuli response > temperature
Child terms with annotated genes: External stimuli response > temperature > sensing and signalling > temperature sensor protein (CNGC2) (1); External stimuli response > temperature > sensing and signalling > temperature sensor protein (PHY-B) (1)

External stimuli response > temperature > sensing and signalling > temperature sensor protein (CNGC2) (1):
SMO172G0189

External stimuli response > temperature > sensing and signalling > temperature sensor protein (PHY-B) (1):
SMO244G0076
